A KEGG organism pathway
Organism: Pantoea anthophila (Prokaryotes > Bacteria > Enterobacteria > Pantoea)
Derived from the reference map by orthology, which does not show that the pathway is active here.
Only part of this genome's gene assignments is listed here.

Genes
- xthA (OJ965_10865): exodeoxyribonuclease III [K01142; EC 3.1.11.2]
- nfo (OJ965_08745): deoxyribonuclease IV [K01151; EC 3.1.21.2]
- OJ965_02675: DNA-3-methyladenine glycosylase I [K01246; EC 3.2.2.20]
- ligB (OJ965_03050): NAD-dependent DNA ligase LigB [K01972; EC 6.5.1.2]
- ligA (OJ965_07765): NAD-dependent DNA ligase LigA [K01972; EC 6.5.1.2]
- polA (OJ965_02955): DNA polymerase I [K02335; EC 2.7.7.7]
- mutY (OJ965_06020): A/G-specific adenine glycosylase [K03575; EC 3.2.2.31]
- ung (OJ965_07165): uracil-DNA glycosylase [K03648; EC 3.2.2.27]
- mug (OJ965_05580): G/U mismatch-specific DNA glycosylase [K03649; EC 3.2.2.28]
- nei (OJ965_15640): endonuclease VIII [K05522; EC 3.2.2.-, 4.2.99.18]
- recJ (OJ965_06285): single-stranded-DNA-specific exonuclease [K07462; EC 3.1.-.-]
- mutM (OJ965_03150): bifunctional DNA-formamidopyrimidine glycosylase/DNA-(apurinic or apyrimidinic site) lyase [K10563; EC 3.2.2.23, 4.2.99.18]
- nth (OJ965_12315): endonuclease III [K10773; EC 3.2.2.-, 4.2.99.18]
- OJ965_15520: helix-turn-helix domain-containing protein [K13529; EC 3.2.2.21]

The pathway described above: Base excision repair - Pantoea anthophila
KEGG pathway pano03410
Class: Genetic Information Processing > Replication and repair

Base excision repair (BER) is the predominant DNA damage repair pathway for the processing of small base lesions, derived from oxidation and alkylation damages. BER is normally defined as DNA repair initiated by lesion-specific DNA glycosylases and completed by either of the two sub-pathways: short-patch BER where only one nucleotide is replaced and long-patch BER where 2-13 nucleotides are replaced. Each sub-pathway of BER relies on the formation of protein complexes that assemble at the site of the DNA lesion and facilitate repair in a coordinated fashion. This process of complex formation appears to provide an increase in specificity and efficiency to the BER pathway, thereby facilitating the maintenance of genome integrity by preventing the accumulation of highly toxic repair intermediates.
